L-serine biosynthesis in Novosphingobium flavum

Class: Amino-acid biosynthesis. Proteins placed by automatic annotation (unreviewed entries).

Sub-pathway: L-serine from 3-phospho-D-glycerate
Step 1 of 3: phosphoglycerate dehydrogenase (EC 1.1.1.95); 2-oxoglutarate reductase (EC 1.1.1.399). Genes: H7F51_09035 (A0A7X1KLJ8)
  (2R)-3-phosphoglycerate + NAD(+) = 3-phosphooxypyruvate + NADH + H(+) [RHEA:12641]
  (R)-2-hydroxyglutarate + NAD(+) = 2-oxoglutarate + NADH + H(+) [RHEA:49612]
Step 2 of 3: phosphoserine transaminase (EC 2.6.1.52). Genes: H7F51_09030 (A0A7X1KLJ2)
  O-phospho-L-serine + 2-oxoglutarate = 3-phosphooxypyruvate + L-glutamate [RHEA:14329]
  4-(phosphooxy)-L-threonine + 2-oxoglutarate = (R)-3-hydroxy-2-oxo-4-phosphooxybutanoate + L-glutamate [RHEA:16573]
Step 3 of 3: phosphoserine phosphatase (EC 3.1.3.3). Genes: serB (H7F51_04560, A0A7X1FQR1)
  O-phospho-L-serine + H2O = L-serine + phosphate [RHEA:21208]
  O-phospho-D-serine + H2O = D-serine + phosphate [RHEA:24873]
